Organism: Chlorocebus sabaeus
Source: Rat Genome Database Pathway Ontology annotations
Evidence codes: ISO sequence orthology

Genes annotated directly (37):
- CAVIN1 (caveolae associated protein 1): ISO PMID:23092677
- CDC73 (cell division cycle 73): ISO PMID:20060942
- CREBBP (CREB binding lysine acetyltransferase): ISO PMID:24022641
- CTR9 (CTR9 component of Paf1/RNA polymerase II complex): ISO PMID:20060942
- LEO1 (LEO1 component of Paf1/RNA polymerase II complex): ISO PMID:20060942
- LOC103249063 (protein POLR1D): ISO PMID:21893173
- NUCLEOLIN (nucleolin multifunctional protein): ISO PMID:21893173
- PAF1 (PAF1 component of Paf1/RNA polymerase II complex): ISO PMID:20060942
- POLR1A (RNA polymerase I subunit A): ISO PMID:21893173
- POLR1B (RNA polymerase I subunit B): ISO PMID:21893173
- POLR1C (RNA polymerase I and III subunit C): ISO PMID:21893173
- POLR1E (RNA polymerase I subunit E): ISO PMID:21893173
- POLR1F (RNA polymerase I subunit F): ISO PMID:21893173
- POLR1G (RNA polymerase I subunit G): ISO PMID:21893173
- POLR1H (RNA polymerase I subunit H): ISO PMID:21893173
- POLR2E (RNA polymerase II, I and III subunit E): ISO PMID:21893173
- POLR2F (RNA polymerase II, I and III subunit F): ISO PMID:21893173
- POLR2H (RNA polymerase II, I and III subunit H): ISO PMID:21893173
- POLR2K (RNA polymerase II, I and III subunit K): ISO PMID:21893173
- POLR2L (RNA polymerase II, I and III subunit L): ISO PMID:21893173
- RRN3: ISO PMID:21893173
- RTF1 (RTF1 homolog, Paf1/RNA polymerase II complex component): ISO PMID:20060942
- SIRT1 (sirtuin 1): ISO PMID:24022641
- SIRT7 (sirtuin 7): ISO PMID:24022641
- SKIC8 (SKI8 subunit of superkiller complex): ISO PMID:20060942
- SSRP1 (structure specific recognition protein 1): ISO PMID:21454601
- SUPT16H (SPT16 homolog, facilitates chromatin remodeling subunit): ISO PMID:21454601
- SUPT4H1 (SPT4 homolog, DSIF elongation factor subunit): ISO PMID:21893173
- SUPT5H (SPT5 homolog, DSIF elongation factor subunit): ISO PMID:21893173
- TAF12 (TATA-box binding protein associated factor 12): ISO PMID:21893173
- TAF1A (TATA-box binding protein associated factor, RNA polymerase I subunit A): ISO PMID:21893173
- TAF1B (TATA-box binding protein associated factor, RNA polymerase I subunit B): ISO PMID:21893173
- TAF1C (TATA-box binding protein associated factor, RNA polymerase I subunit C): ISO PMID:21893173
- TAF1D (TATA-box binding protein associated factor, RNA polymerase I subunit D): ISO PMID:21893173
- TBP (TATA-box binding protein): ISO PMID:21893173
- TTF1 (transcription termination factor 1): ISO PMID:23092677
- UBTF (upstream binding transcription factor): ISO PMID:21893173

Pathway: RNA polymerase I transcription pathway
The series of events governing the synthesis of the large ribosomal RNA (rRNA) precursor in the nucleolus.
Identifier: PW:0000126
Parent terms: is a eukaryotic RNA polymerase transcription pathway
